A KEGG organism pathway
Organism: Ethanoligenens harbinense (Prokaryotes > Bacteria > Clostridia > Ethanoligenens)
Derived from the reference map by orthology, which does not show that the pathway is active here.

[Interactions and regulation (reference wiring, genes placed by orthology)]
* Orthophosphate is linked to the complex of Ethha_0247 [pstB] + Ethha_0246 [pstA] + Ethha_0245 [pstC] + Ethha_0244 [pstS] (relation type not given).
* Lipopolysaccharide is linked to the complex of Ethha_1535 [wzt] + Ethha_1536 [wzm] (relation type not given).
* Spermidine/Putrescine is linked to the complex of Ethha_0584 [potA] + Ethha_0585 [potB] + Ethha_0586 [potD] (relation type not given).
* Fe3+ is linked to the complex of Ethha_2222 [afuC] + Ethha_2221 [afuB] + Ethha_2220 [afuA] (relation type not given).
* Molybdate is linked to the complex of Ethha_1573 [modC] + Ethha_1572 [modB] + Ethha_1571 [modA] (relation type not given).
* L-Arginine/L-Lysine/L-Histidine is linked to the complex of Ethha_2245 [artP] + Ethha_2244 [artQ] + Ethha_2243 [artR] (relation type not given).
* Maltose/Maltodextrin is linked to Ethha_0789 [msmX]/Ethha_2400 [msmX] (relation type not given).
* Betaine/Choline/L-Proline is linked to the complex of Ethha_2366 [opuA] + Ethha_2364 [opuBD]/Ethha_2365 [opuBD] + Ethha_0856 [opuC] (relation type not given).
* Galactose oligosaccharide/Cyclomaltodextrin/Maltodextrin is linked to Ethha_0789 [msmX]/Ethha_2400 [msmX] (relation type not given).
* Melibiose/Raffinose/Isomaltotriose is linked to the complex of Ethha_0789 [msmX]/Ethha_2400 [msmX] + Ethha_1785 [msmG] + Ethha_1784 [msmF] + Ethha_0901 [msmE]/Ethha_1783 [msmE] (relation type not given).
* Lactose/L-Arabinose is linked to the complex of Ethha_0754 [lacG] + Ethha_0753 [lacF] + Ethha_0752 [lacE] (relation type not given).
* Mannitol/D-Sorbitol is linked to Ethha_0789 [msmX]/Ethha_2400 [msmX] (relation type not given).
* D-Methionine is linked to the complex of Ethha_1728 [metN] + Ethha_1727 [metI] + Ethha_1730 [metQ] (relation type not given).
* Urea is linked to the complex of Ethha_2333 [urtE] + Ethha_2334 [urtD] + Ethha_2335 [urtC] + Ethha_2336 [urtB] + Ethha_2329 [urtA]/Ethha_2337 [urtA] (relation type not given).
* Sucrose/Maltose/alpha,alpha-Trehalose is linked to Ethha_0789 [msmX]/Ethha_2400 [msmX] (relation type not given).
* N-Acetyl-D-glucosamine is linked to Ethha_0412 [ngcE] (relation type not given).
* Cellobiose is linked to Ethha_0789 [msmX]/Ethha_2400 [msmX] (relation type not given).
* alpha-1,5-L-Arabinobiose/alpha-1,5-L-Arabinotriose/alpha-1,5-L-Arabinotetraose is linked to Ethha_0789 [msmX]/Ethha_2400 [msmX] (relation type not given).
* Chitobiose is linked to Ethha_0789 [msmX]/Ethha_2400 [msmX] (relation type not given).
* D-Glucose/D-Mannose is linked to Ethha_0789 [msmX]/Ethha_2400 [msmX] (relation type not given).
* Adenosine/Inosine/Uridine is linked to the complex of Ethha_0806 [bmpA]/Ethha_0857 [bmpA] + Ethha_0809 [nupC] + Ethha_0807 [nupA] + Ethha_0808 [nupB] (relation type not given).
* Zinc cation is linked to the complex of Ethha_1717 [znuC] + Ethha_1716 [znuB] + Ethha_1432 [znuA] (relation type not given).
* AI-2/D-Ribose/D-Xylose is linked to Ethha_0823 [rbsB] (relation type not given).
* Cobalt ion is linked to the complex of Ethha_1294 [cbiQ] + Ethha_1295 [cbiM] + Ethha_1293 [cbiO] (relation type not given).
* Nickel is linked to the complex of Ethha_1294 [cbiQ] + Ethha_1295 [cbiM] + Ethha_1293 [cbiO] (relation type not given).
* Biotin is linked to Ethha_0658 [bioY]/Ethha_1380 [bioY] (relation type not given).
* Biotin is linked to the complex of Ethha_1021 [ecfT]/Ethha_2594 [ecfT] + Ethha_1023 [ecfA1] + Ethha_0658 [bioY]/Ethha_1380 [bioY] + Ethha_1022 [ecfA2] (relation type not given).
* sn-Glycerol 3-phosphate is linked to the complex of Ethha_0914 [ugpC] + Ethha_0912 [ugpE] + Ethha_0911 [ugpA] + Ethha_0913 [ugpB] (relation type not given).

[Genes]
* Ethha_1571: molybdenum ABC transporter, periplasmic molybdate-binding protein [K02020]
* Ethha_1572: molybdate ABC transporter, inner membrane subunit [K02018]
* Ethha_1573: ABC transporter related protein [K02017; EC 7.3.2.5]
* Ethha_2220: extracellular solute-binding protein family 1 [K02012]
* Ethha_2221: binding-protein-dependent transport systems inner membrane component [K02011]
* Ethha_2222: ABC transporter related protein [K02010; EC 7.2.2.7]
* Ethha_0586: binding-protein-dependent transport systems inner membrane component [K11069]
* Ethha_0585: binding-protein-dependent transport systems inner membrane component [K11071]
* Ethha_0584: spermidine/putrescine ABC transporter ATPase subunit [K11072; EC 7.6.2.11]
* Ethha_0856: Substrate-binding region of ABC-type glycine betaine transport system [K05845]
* Ethha_2364: binding-protein-dependent transport systems inner membrane component [K05846]
* Ethha_2365: binding-protein-dependent transport systems inner membrane component [K05846]
* Ethha_2366: glycine betaine/L-proline ABC transporter, ATPase subunit [K05847; EC 7.6.2.9]
* Ethha_0789: ABC transporter related protein [K10112; EC 7.5.2.-]
* Ethha_2400: ABC transporter related protein [K10112; EC 7.5.2.-]
* Ethha_0901: extracellular solute-binding protein family 1 [K10117]
* Ethha_1783: extracellular solute-binding protein family 1 [K10117]
* Ethha_1784: binding-protein-dependent transport systems inner membrane component [K10118]
* Ethha_1785: binding-protein-dependent transport systems inner membrane component [K10119]
* Ethha_0752: extracellular solute-binding protein family 1 [K10188]
* Ethha_0753: binding-protein-dependent transport systems inner membrane component [K10189]
* Ethha_0754: binding-protein-dependent transport systems inner membrane component [K10190]
* Ethha_0412: extracellular solute-binding protein family 1 [K10200]
* Ethha_0806: basic membrane lipoprotein [K07335]
* Ethha_0857: basic membrane lipoprotein [K07335]
* Ethha_0808: inner-membrane translocator [K23535]
* Ethha_0809: inner-membrane translocator [K23536]
* Ethha_0807: ABC transporter related protein [K23537]
* Ethha_0823: periplasmic binding protein/LacI transcriptional regulator [K10439]
* Ethha_0913: extracellular solute-binding protein family 1 [K05813]
* Ethha_0911: binding-protein-dependent transport systems inner membrane component [K05814]
* Ethha_0912: binding-protein-dependent transport systems inner membrane component [K05815]
* Ethha_0914: ABC transporter related protein [K05816; EC 7.6.2.10]
* Ethha_0244: phosphate binding protein [K02040]
* Ethha_0245: phosphate ABC transporter, inner membrane subunit PstC [K02037]
* Ethha_0246: phosphate ABC transporter, inner membrane subunit PstA [K02038]
* Ethha_0247: phosphate ABC transporter, ATPase subunit [K02036; EC 7.3.2.1]
* Ethha_2245: extracellular solute-binding protein family 3 [K23059]
* Ethha_2244: polar amino acid ABC transporter, inner membrane subunit [K17077]
* Ethha_2243: ABC transporter related protein [K23060; EC 7.4.2.1]
* Ethha_1730: NLPA lipoprotein [K02073]
* Ethha_1727: binding-protein-dependent transport systems inner membrane component [K02072]
* Ethha_1728: ABC transporter related protein [K02071]
* Ethha_2329: Extracellular ligand-binding receptor [K11959]
* Ethha_2337: ABC transporter, periplasmic solute-binding protein, putative [K11959]
* Ethha_2336: inner-membrane translocator [K11960]
* Ethha_2335: inner-membrane translocator [K11961]
* Ethha_2334: urea ABC transporter, ATP-binding protein UrtD [K11962]
* Ethha_2333: urea ABC transporter, ATP-binding protein UrtE [K11963]
* Ethha_1432: periplasmic solute binding protein [K09815]
* Ethha_1716: ABC-3 protein [K09816]
* Ethha_1717: ABC transporter related protein [K09817; EC 7.2.2.20]
* Ethha_1295: cobalamin (vitamin B12) biosynthesis CbiM protein [K02007]
* Ethha_1294: cobalt ABC transporter, inner membrane subunit CbiQ [K02008]
* Ethha_1293: ABC transporter related protein [K02006]
* Ethha_0658: BioY protein [K03523]
* Ethha_1380: BioY protein [K03523]
* Ethha_1021: cobalt transport protein [K16785]
* Ethha_2594: cobalt transport protein [K16785]
* Ethha_1023: ABC transporter related protein [K16786; EC 7.-.-.-]
* Ethha_1022: ABC transporter related protein [K16787; EC 7.-.-.-]
* Ethha_1536: ABC-2 type transporter [K09690]
* Ethha_1535: ABC transporter related protein [K09691; EC 7.5.2.14]
* Ethha_0156: protein of unknown function DUF214 [K09811]
* Ethha_0157: cell division ATP-binding protein FtsE [K09812]
* Ethha_0987: hypothetical protein [K16919]
* Ethha_0986: ABC transporter related protein [K16921]
* Ethha_0417: ABC transporter related protein [K18887]
* Ethha_2201: ABC transporter related protein [K18887]
* Ethha_2499: ABC transporter related protein [K18887]
* Ethha_0418: ABC transporter transmembrane region [K18888]
* Ethha_2200: ABC transporter related protein [K18888]
* Ethha_2498: ABC transporter related protein [K18888]

The pathway described above: ABC transporters - Ethanoligenens harbinense
KEGG pathway eha02010
Class: Environmental Information Processing > Membrane transport
